Organism: Rhodobium orientis. Proteins placed by automatic annotation (unreviewed entries).

Sub-pathway: GMP from XMP (L-Gln route)
Step 1 of 1: GMP synthase (glutamine-hydrolyzing) (EC 6.3.5.2). Genes: guaA (CH339_04005, A0A327K195)
  XMP + L-glutamine + ATP + H2O = GMP + L-glutamate + AMP + diphosphate + 2 H(+) [RHEA:11680]

Pathway: GMP biosynthesis (purine metabolism) in Rhodobium orientis.
